Phosphatidylglycerol biosynthesis in Thalassotalea euphylliae

Class: Phospholipid metabolism. Proteins placed by automatic annotation (unreviewed entries).

Sub-pathway: phosphatidylglycerol from CDP-diacylglycerol
Step 2 of 2: phosphatidylglycerophosphatase (EC 3.1.3.27). Genes: DXX94_05505 (A0A3E0U0U2)
  a 1,2-diacyl-sn-glycero-3-phospho-(1'-sn-glycero-3'-phosphate) + H2O = a 1,2-diacyl-sn-glycero-3-phospho-(1'-sn-glycerol) + phosphate [RHEA:33751]
